FAD biosynthesis in Singulisphaera acidiphila DSM 18658

Class: Cofactor biosynthesis. Proteins placed by automatic annotation (unreviewed entries).

Sub-pathway: FAD from FMN
Step 1 of 1: FAD synthase (EC 2.7.7.2); riboflavin kinase (EC 2.7.1.26). Genes: Sinac_1048 (L0D895)
  FMN + ATP + H(+) = FAD + diphosphate [RHEA:17237]
  riboflavin + ATP = FMN + ADP + H(+) [RHEA:14357]
